UDP-alpha-D-xylose biosynthesis in Thermus thermamylovorans

Class: Nucleotide-sugar biosynthesis. Proteins placed by automatic annotation (unreviewed entries).

Other members. Genes: ETP66_01320 (A0A4Q9B990)
